A KEGG organism pathway
Organism: Geomonas subterranea (Prokaryotes > Bacteria > Thermodesulfobacteriota > Geomonas)
Projected from a reference pathway through KEGG orthologs, so not all of it need apply to this organism.

Reaction sequence 1:
1) alpha-D-Galactose => alpha-D-Galactose 1-phosphate. ATP + alpha-D-Galactose <=> ADP + alpha-D-Galactose 1-phosphate (R01092, EC 2.7.1.6). Catalysed by galactokinase: galK (KP001_16965).
2) alpha-D-Galactose 1-phosphate <=> UDP-alpha-D-galactose. UDP-glucose + alpha-D-Galactose 1-phosphate <=> D-Glucose 1-phosphate + UDP-alpha-D-galactose (R00955, EC 2.7.7.12). Catalysed by UDPglucose--hexose-1-phosphate uridylyltransferase: galT (KP001_16975).

Reaction sequence 2:
1) UDP-glucose <=> UDP-alpha-D-galactose (R00291, EC 5.1.3.2). Catalysed by UDP-glucose 4-epimerase: galE (KP001_10985).
2) UDP-alpha-D-galactose <=> UDP-alpha-D-galactofuranose (R00505, EC 5.4.99.9). Catalysed by UDP-galactopyranose mutase: glf (KP001_16985).

Further reactions:
- D-Tagatose 6-phosphate <=> D-Tagatose 1,6-bisphosphate. D-Tagatose 6-phosphate + ATP <=> D-Tagatose 1,6-bisphosphate + ADP (R03236, EC 2.7.1.11). Catalysed by 6-phosphofructokinase 1: pfkA (KP001_06660); ATP-dependent phosphofructokinase / diphosphate-dependent phosphofructokinase: KP001_08765, KP001_09985.
- D-Tagatose 6-phosphate <=> D-Tagatose 1,6-bisphosphate. CTP + D-Tagatose 6-phosphate <=> CDP + D-Tagatose 1,6-bisphosphate (R03237, EC 2.7.1.11). Catalysed by 6-phosphofructokinase 1: pfkA.
- D-Tagatose 6-phosphate <=> D-Tagatose 1,6-bisphosphate. UTP + D-Tagatose 6-phosphate <=> UDP + D-Tagatose 1,6-bisphosphate (R03238, EC 2.7.1.11). Catalysed by 6-phosphofructokinase 1: pfkA.
- D-Tagatose 6-phosphate <=> D-Tagatose 1,6-bisphosphate. ITP + D-Tagatose 6-phosphate <=> IDP + D-Tagatose 1,6-bisphosphate (R03239, EC 2.7.1.11). Catalysed by 6-phosphofructokinase 1: pfkA.
- alpha-D-Glucose <=> alpha-D-Glucose 6-phosphate. ATP + alpha-D-Glucose <=> ADP + alpha-D-Glucose 6-phosphate (R01786, EC 2.7.1.2). Catalysed by glucokinase: glk (KP001_06240); glucokinase: KP001_01040.
- D-Glucose 1-phosphate <=> UDP-glucose. UTP + D-Glucose 1-phosphate <=> Diphosphate + UDP-glucose (R00289, EC 2.7.7.9). Catalysed by UTP--glucose-1-phosphate uridylyltransferase: galU (KP001_02515).

This pathway is Galactose metabolism - Geomonas subterranea.
KEGG pathway gsub00052
Class: Metabolism > Carbohydrate metabolism

Modules complete in this genome:
- UDP-Gal biosynthesis, Gal => UDP-Gal (M00554)
- UDP-Galf biosynthesis, UDP-Glc => UDP-Galf (M01004)
